Trehalose biosynthesis in Pontibacter flavimaris

Class: Glycan biosynthesis. Proteins placed by automatic annotation (unreviewed entries).

Member: alpha,alpha-trehalose-phosphate synthase (UDP-forming) (EC 2.4.1.15). Genes: A3841_17570 (A0A1Q5PEA9)
  D-glucose 6-phosphate + UDP-alpha-D-glucose = alpha,alpha-trehalose 6-phosphate + UDP + H(+) [RHEA:18889]
Member: trehalose-phosphatase (EC 3.1.3.12). Genes: A3841_09895 (A0A1Q5PGK3)
  alpha,alpha-trehalose 6-phosphate + H2O = alpha,alpha-trehalose + phosphate [RHEA:23420]
Other members. Genes: A3841_17545 (A0A1Q5PD28), A3841_11805 (A0A1Q5PHJ8)
